# Os02g0176100
Organism: Oryza sativa Japonica Group

Ligands in cell-cell communication lists:
Os02g0740700: listed by PlantPhoneDB; from orthologs
Q67VB1: listed by PlantPhoneDB; from orthologs